# Sulfur relay system - Methylocapsa polymorpha
KEGG pathway mpol04122
Organism: Methylocapsa polymorpha (Prokaryotes > Bacteria > Alphaproteobacteria > Methylocapsa)
Derived from the reference map by orthology, which does not show that the pathway is active here.
Class: Genetic Information Processing > Folding, sorting and degradation

## Interactions and regulation (reference wiring, genes placed by orthology)
* RZS28_06835 [iscS]/RZS28_13710 [iscS] activates sseA.
* RZS28_06835 [iscS]/RZS28_13710 [iscS] activates RZS28_15105 [tusA].
* moaD binds moeB.
* moaD activates RZS28_11755 [MOCS2B].
* RZS28_06835 [iscS]/RZS28_13710 [iscS] activates moeB.

## Genes
* RZS28_06835: aminotransferase class V-fold PLP-dependent enzyme [K04487; EC 2.8.1.7]
* RZS28_13710: cysteine desulfurase family protein [K04487; EC 2.8.1.7]
* sseA (RZS28_17585): (GenBank) 3-mercaptopyruvate sulfurtransferase [K01011; EC 2.8.1.1, 2.8.1.2]
* RZS28_15105: sulfurtransferase TusA family protein [K04085; EC 2.8.1.-]
* mnmA (RZS28_07165): (GenBank) tRNA 2-thiouridine(34) synthase MnmA [K00566; EC 2.8.1.13]
* RZS28_11755: molybdenum cofactor biosynthesis protein MoaE [K03635; EC 2.8.1.12]
* moaA (RZS28_01380): (GenBank) GTP 3',8-cyclase MoaA [K03639; EC 4.1.99.22]
* moaD (RZS28_11760): (GenBank) molybdopterin converting factor subunit 1 [K03636]
* moeB (RZS28_00685): (GenBank) molybdopterin-synthase adenylyltransferase MoeB [K21029; EC 2.7.7.80]
* moaC (RZS28_16895): (GenBank) cyclic pyranopterin monophosphate synthase MoaC [K03637; EC 4.6.1.17]
* mog (RZS28_02905): (GenBank) molybdopterin adenylyltransferase [K03831; EC 2.7.7.75]
* thiS (RZS28_03360): (GenBank) sulfur carrier protein ThiS [K03154]
